One subsystem of EMBL GEMs Agromyces subbeticus DSM 16689, a genome-scale metabolic model of Agromyces subbeticus DSM 16689: 78 reactions and 15 genes.
The model file names no subsystems; reactions are grouped by the subsystem or pathway that their identifiers have in BiGG, VMH, KEGG or MetaCyc, so a group may be only a fragment of its pathway.

reaction | equation | compartment | EC | gene rule | PMID
2-acyl-glycerophospho-ethanolamine acyltransferase (n-C12:0) | 2-Acyl-sn-glycero-3-phosphoethanolamine (n-C12:0) + ATP + Dodecanoate (n-C12:0) → AMP + Phosphatidylethanolamine (didodecanoyl, n-C12:0) + Diphosphate | cytosol | - | - | -
2-acyl-glycerophospho-ethanolamine acyltransferase (n-C14:0) | 2-Acyl-sn-glycero-3-phosphoethanolamine (n-C14:0) + ATP + Tetradecanoate (n-C14:0) → AMP + Phosphatidylethanolamine (ditetradecanoyl, n-C14:0) + Diphosphate | cytosol | - | - | -
2-acyl-glycerophospho-ethanolamine acyltransferase (n-C14:1) | 2-Acyl-sn-glycero-3-phosphoethanolamine (n-C14:1) + ATP + Tetradecenoate (n-C14:1) → AMP + Phosphatidylethanolamine (ditetradec-7-enoyl, n-C14:1) + Diphosphate | cytosol | - | - | -
2-acyl-glycerophospho-ethanolamine acyltransferase (n-C16:1) | 2-Acyl-sn-glycero-3-phosphoethanolamine (n-C16:1) + ATP + Hexadecenoate (n-C16:1) → AMP + Phosphatidylethanolamine (dihexadec-9enoyl, n-C16:1) + Diphosphate | cytosol | - | - | -
Acyl-(acyl carrier protein):phosphate acyltransferase (C18:0) | H+ + Octadecanoyl-ACP (n-C18:0ACP) + Phosphate → Acyl carrier protein + Octadecanoyl-phosphate (n-C18:0) | cytosol | - | - | -
Acylphosphatase (C18:0) | H2O + Octadecanoyl-phosphate (n-C18:0) → 2 H+ + Octadecanoate (n-C18:0) + Phosphate | cytosol | - | WP_022891469.1 | -
2-acyl-glycerophospho-glycerol acyltransferase (n-C18:0) | 2-Acyl-sn-glycero-3-phosphoglycerol (n-C18:0) + ATP + Octadecanoate (n-C18:0) → AMP + Phosphatidylglycerol (dioctadecanoyl, n-C18:0) + Diphosphate | cytosol | - | - | -
Acyl-(acyl carrier protein):phosphate acyltransferase (C18:1) | H+ + Cis-octadec-11-enoyl-[acyl-carrier protein] (n-C18:1) + Phosphate → Acyl carrier protein + Octadecanoyl-phosphate (n-C18:1) | cytosol | - | - | -
Acylphosphatase (C18:1) | H2O + Octadecanoyl-phosphate (n-C18:1) → 2 H+ + Octadecenoate (n-C18:1) + Phosphate | cytosol | - | WP_022891469.1 | -
2-acyl-glycerophospho-ethanolamine acyltransferase (n-C18:1) | 2-Acyl-sn-glycero-3-phosphoethanolamine (n-C18:1) + ATP + Octadecenoate (n-C18:1) → AMP + Phosphatidylethanolamine (dioctadec-11-enoyl, n-C18:1) + Diphosphate | cytosol | - | - | -
Diacylglycerol kinase (n-C12:0) | 1,2-Diacyl-sn-glycerol (didodecanoyl, n-C12:0) + ATP → ADP + H+ + 1,2-didodecanoyl-sn-glycerol 3-phosphate | cytosol | - | WP_026481734.1 | -
CDP-diacylglycerol synthetase (n-C12:0) | CTP + H+ + 1,2-didodecanoyl-sn-glycerol 3-phosphate → CDP-1,2-didodecanoylglycerol + Diphosphate | cytosol | 2.7.7.41 | - | -
Phosphatidylglycerol synthase (n-C12:0) | CDP-1,2-didodecanoylglycerol + Glycerol 3-phosphate → CMP + H+ + Phosphatidylglycerophosphate (didodecanoyl, n-C12:0) | cytosol | 2.7.8.5 | - | -
Phosphatidylglycerol phosphate phosphatase (n-C14:0) | H2O + Phosphatidylglycerophosphate (didodecanoyl, n-C12:0) → Phosphatidylglycerol (didodecanoyl, n-C12:0) + Phosphate | cytosol | 3.1.3.27 | - | -
Diacylglycerol kinase (n-C14:0) | 1,2-Diacyl-sn-glycerol (ditetradecanoyl, n-C14:0) + ATP → ADP + H+ + 1,2-ditetradecanoyl-sn-glycerol 3-phosphate | cytosol | - | WP_026481734.1 | -
CDP-diacylglycerol synthetase (n-C14:0) | CTP + H+ + 1,2-ditetradecanoyl-sn-glycerol 3-phosphate → CDP-1,2-ditetradecanoylglycerol + Diphosphate | cytosol | 2.7.7.41 | - | -
Phosphatidylglycerol synthase (n-C14:0) | CDP-1,2-ditetradecanoylglycerol + Glycerol 3-phosphate → CMP + H+ + Phosphatidylglycerophosphate (ditetradecanoyl, n-C14:0) | cytosol | - | - | -
Phosphatidylglycerol phosphate phosphatase (n-C14:0) | H2O + Phosphatidylglycerophosphate (ditetradecanoyl, n-C14:0) → Phosphatidylglycerol (ditetradecanoyl, n-C14:0) + Phosphate | cytosol | - | - | -
Diacylglycerol kinase (n-C14:1) | 1,2-Diacyl-sn-glycerol (ditetradec-7-enoyl, n-C14:1) + ATP → ADP + H+ + 1,2-ditetradec-7-enoyl-sn-glycerol 3-phosphate | cytosol | - | WP_026481734.1 | -
CDP-diacylglycerol synthetase (n-C14:1) | CTP + H+ + 1,2-ditetradec-7-enoyl-sn-glycerol 3-phosphate → CDP-1,2-ditetradec-7-enoylglycerol + Diphosphate | cytosol | 2.7.7.41 | - | -
Phosphatidylglycerol synthase (n-C14:1) | CDP-1,2-ditetradec-7-enoylglycerol + Glycerol 3-phosphate → CMP + H+ + Phosphatidylglycerophosphate (ditetradec-7-enoyl, n-C14:1) | cytosol | - | - | -
Phosphatidylglycerol phosphate phosphatase (n-C14:1) | H2O + Phosphatidylglycerophosphate (ditetradec-7-enoyl, n-C14:1) → Phosphatidylglycerol (ditetradec-7-enoyl, n-C14:1) + Phosphate | cytosol | - | - | -
Diacylglycerol kinase (n-C16:1) | 1,2-Diacyl-sn-glycerol (dihexadec-9-enoyl, n-C16:1) + ATP → ADP + H+ + 1,2-dihexadec-9-enoyl-sn-glycerol 3-phosphate | cytosol | - | WP_026481734.1 | -
CDP-diacylglycerol synthetase (n-C16:1) | CTP + H+ + 1,2-dihexadec-9-enoyl-sn-glycerol 3-phosphate → CDP-1,2-dihexadec-9-enoylglycerol + Diphosphate | cytosol | 2.7.7.41 | - | -
Phosphatidylglycerol synthase (n-C16:1) | CDP-1,2-dihexadec-9-enoylglycerol + Glycerol 3-phosphate → CMP + H+ + Phosphatidylglycerophosphate (dihexadec-9-enoyl, n-C16:1) | cytosol | 2.7.8.5 | - | -
Phosphatidylglycerol phosphate phosphatase (n-C16:1) | H2O + Phosphatidylglycerophosphate (dihexadec-9-enoyl, n-C16:1) → Phosphatidylglycerol (dihexadec-9-enoyl, n-C16:1) + Phosphate | cytosol | 3.1.3.27 | - | -
Diacylglycerol kinase (n-C18:1) | 1,2-Diacyl-sn-glycerol (dioctadec-11-enoyl, n-C18:1) + ATP → ADP + H+ + 1,2-dioctadec-11-enoyl-sn-glycerol 3-phosphate | cytosol | - | WP_026481734.1 | -
CDP-diacylglycerol synthetase (n-C18:1) | CTP + H+ + 1,2-dioctadec-11-enoyl-sn-glycerol 3-phosphate → CDP-1,2-dioctadec-11-enoylglycerol + Diphosphate | cytosol | 2.7.7.41 | - | -
Phosphatidylglycerol synthase (n-C18:1) | CDP-1,2-dioctadec-11-enoylglycerol + Glycerol 3-phosphate → CMP + H+ + Phosphatidylglycerophosphate (dioctadec-11-enoyl, n-C18:1) | cytosol | 2.7.8.5 | - | -
Phosphatidylglycerol phosphate phosphatase (n-C18:1) | H2O + Phosphatidylglycerophosphate (dioctadec-11-enoyl, n-C18:1) → Phosphatidylglycerol (dioctadec-11-enoyl, n-C18:1) + Phosphate | cytosol | 3.1.3.27 | - | -
Glycerophosphodiester phosphodiesterase (Glycerophosphoglycerol) | Glycerophosphoglycerol + H2O → Glycerol + Glycerol 3-phosphate + H+ | cytosol | 3.1.4.46 | WP_051159301.1 | -
Glycerol-3-phosphate acyltransferase (C16:0) | Glycerol 3-phosphate + Palmitoyl-ACP (n-C16:0ACP) → 1-hexadecanoyl-sn-glycerol 3-phosphate + Acyl carrier protein | cytosol | 2.3.1.15 | - | -
1-hexadecanoyl-sn-glycerol 3-phosphate O-acyltransferase (n-C16:0) | 1-hexadecanoyl-sn-glycerol 3-phosphate + Palmitoyl-ACP (n-C16:0ACP) → Acyl carrier protein + 1,2-dihexadecanoyl-sn-glycerol 3-phosphate | cytosol | 2.3.1.51 | WP_022893359.1 | -
CDP-diacylglycerol synthetase (n-C16:0) | CTP + H+ + 1,2-dihexadecanoyl-sn-glycerol 3-phosphate → CDP-1,2-dihexadecanoylglycerol + Diphosphate | cytosol | 2.7.7.41 | WP_084511945.1 | -
Phosphatidylglycerol synthase (n-C16:0) | CDP-1,2-dihexadecanoylglycerol + Glycerol 3-phosphate → CMP + H+ + Phosphatidylglycerophosphate (dihexadecanoyl, n-C16:0) | cytosol | 2.7.8.5 | WP_022893369.1 or WP_022893436.1 | -
Phosphatidylglycerol phosphate phosphatase (n-C16:0) | H2O + Phosphatidylglycerophosphate (dihexadecanoyl, n-C16:0) → Phosphatidylglycerol (dihexadecanoyl, n-C16:0) + Phosphate | cytosol | 3.1.3.27 | - | -
Phosphatidylserine syntase (n-C16:0) | CDP-1,2-dihexadecanoylglycerol + L-Serine → CMP + H+ + Phosphatidylserine (dihexadecanoyl, n-C16:0) | cytosol | 2.7.8.8 | - | -
Phosphatidylserine decarboxylase (n-C16:0) | H+ + Phosphatidylserine (dihexadecanoyl, n-C16:0) → CO2 + Phosphatidylethanolamine (dihexadecanoyl, n-C16:0) | cytosol | 4.1.1.65 | - | -
Phosphatidate phosphatase (n-C16:0) | H2O + 1,2-dihexadecanoyl-sn-glycerol 3-phosphate → 1,2-Diacyl-sn-glycerol (dihexadecanoyl, n-C16:0) + Phosphate | cytosol | 3.1.3.4 | WP_022891873.1 | -
Diacylglycerol kinase (n-C16:0) | 1,2-Diacyl-sn-glycerol (dihexadecanoyl, n-C16:0) + ATP → ADP + H+ + 1,2-dihexadecanoyl-sn-glycerol 3-phosphate | cytosol | 2.7.1.107 | WP_026481734.1 | -
Glycerol-3-phosphate acyltransferase (C18:0) | Glycerol 3-phosphate + Octadecanoyl-ACP (n-C18:0ACP) → 1-octadecanoyl-sn-glycerol 3-phosphate + Acyl carrier protein | cytosol | 2.3.1.15 | - | -
1-octadecanoyl-sn-glycerol 3-phosphate O-acyltransferase (n-C18:0) | 1-octadecanoyl-sn-glycerol 3-phosphate + Octadecanoyl-ACP (n-C18:0ACP) → Acyl carrier protein + 1,2-dioctadecanoyl-sn-glycerol 3-phosphate | cytosol | 2.3.1.51 | - | -
CDP-diacylglycerol synthetase (n-C18:0) | CTP + H+ + 1,2-dioctadecanoyl-sn-glycerol 3-phosphate → CDP-1,2-dioctadecanoylglycerol + Diphosphate | cytosol | 2.7.7.41 | - | -
Phosphatidylserine syntase (n-C18:0) | CDP-1,2-dioctadecanoylglycerol + L-Serine → CMP + H+ + Phosphatidylserine (dioctadecanoyl, n-C18:0) | cytosol | 2.7.8.8 | - | -
Phosphatidylserine decarboxylase (n-C18:0) | H+ + Phosphatidylserine (dioctadecanoyl, n-C18:0) → CO2 + Phosphatidylethanolamine (dioctadecanoyl, n-C18:0) | cytosol | 4.1.1.65 | - | -
Glycerol-3-phosphate dehydrogenase (NAD) | Glycerol 3-phosphate + NAD+ ⇌ Dihydroxyacetone phosphate + H+ + NADH | cytosol | 1.1.1.94 | WP_022893822.1 or WP_051159178.1 | -
Glycerol 3 phosphate dehydrogenase  menaquinone 7 | Glycerol 3-phosphate + Menaquinone 7 → Dihydroxyacetone phosphate + Menaquinol 7 | cytosol | - | - | -
Lysophospholipase L2 (2-acylglycerophosphoethanolamine, n-C16:0) | 2-Acyl-sn-glycero-3-phosphoethanolamine (n-C16:0) + H2O → Sn-Glycero-3-phosphoethanolamine + H+ + Hexadecanoate (n-C16:0) | cytosol | 3.1.1.5 | WP_022891058.1 | -
Glycerophosphodiester phosphodiesterase (Glycerophosphoethanolamine) | Sn-Glycero-3-phosphoethanolamine + H2O → Ethanolamine + Glycerol 3-phosphate + H+ | cytosol | 3.1.4.46 | WP_022891975.1 or WP_022892122.1 or WP_051159301.1 | -
Lysophospholipase L2 (2-acylglycerophosphoethanolamine, n-C18:0) | 2-Acyl-sn-glycero-3-phosphoethanolamine (n-C18:0) + H2O → Sn-Glycero-3-phosphoethanolamine + H+ + Octadecanoate (n-C18:0) | cytosol | 3.1.1.5 | WP_022891058.1 | -
Phosphatidylglycerol phosphate phosphatase (periplasm, n-C16:0) | H2O + Phosphatidylglycerophosphate (dihexadecanoyl, n-C16:0) → Phosphatidylglycerol (dihexadecanoyl, n-C16:0) + Phosphate | periplasm | 3.1.3.27 | - | -
Cardiolipin synthase (periplasmic, n-C16:0) | 2 Phosphatidylglycerol (dihexadecanoyl, n-C16:0) ⇌ Cardiolipin (tetrahexadecanoyl, n-C16:0) + Glycerol | periplasm | - | WP_022891380.1 or WP_022893692.1 | -
Cardiolipin hydrolase (periplasm, n-C16:0) | Cardiolipin (tetrahexadecanoyl, n-C16:0) + H2O → H+ + 1,2-dihexadecanoyl-sn-glycerol 3-phosphate + Phosphatidylglycerol (dihexadecanoyl, n-C16:0) | periplasm | - | - | -
Phosphatidate phosphatase (periplasmic, n-C16:0) | H2O + 1,2-dihexadecanoyl-sn-glycerol 3-phosphate → 1,2-Diacyl-sn-glycerol (dihexadecanoyl, n-C16:0) + Phosphate | periplasm | 3.1.3.4 | - | -
Cardiolipin synthase (periplasmic, n-C12:0) | 2 Phosphatidylglycerol (didodecanoyl, n-C12:0) ⇌ Cardiolipin (tetradodecanoyl, n-C12:0) + Glycerol | periplasm | - | WP_022891380.1 or WP_022893692.1 | -
Cardiolipin hydrolase (periplasm, n-C12:0) | Cardiolipin (tetradodecanoyl, n-C12:0) + H2O → H+ + 1,2-didodecanoyl-sn-glycerol 3-phosphate + Phosphatidylglycerol (didodecanoyl, n-C12:0) | periplasm | - | - | -
Phosphatidate phosphatase (periplasmic, n-C12:0) | H2O + 1,2-didodecanoyl-sn-glycerol 3-phosphate → 1,2-Diacyl-sn-glycerol (didodecanoyl, n-C12:0) + Phosphate | periplasm | - | - | -
Cardiolipin synthase (periplasmic, n-C14:0) | 2 Phosphatidylglycerol (ditetradecanoyl, n-C14:0) ⇌ Cardiolipin (tetratetradecanoyl, n-C14:0) + Glycerol | periplasm | - | WP_022891380.1 or WP_022893692.1 | -
Cardiolipin hydrolase (periplasm, n-C14:0) | Cardiolipin (tetratetradecanoyl, n-C14:0) + H2O → H+ + 1,2-ditetradecanoyl-sn-glycerol 3-phosphate + Phosphatidylglycerol (ditetradecanoyl, n-C14:0) | periplasm | - | - | -
Phosphatidate phosphatase (periplasmic, n-C14:0) | H2O + 1,2-ditetradecanoyl-sn-glycerol 3-phosphate → 1,2-Diacyl-sn-glycerol (ditetradecanoyl, n-C14:0) + Phosphate | periplasm | - | - | -
Cardiolipin synthase (periplasmic, n-C14:1) | 2 Phosphatidylglycerol (ditetradec-7-enoyl, n-C14:1) ⇌ Cardiolipin (tetratetradec-7-enoyl, n-C14:1) + Glycerol | periplasm | - | WP_022891380.1 or WP_022893692.1 | -
Cardiolipin hydrolase (periplasm, n-C14:1) | Cardiolipin (tetratetradec-7-enoyl, n-C14:1) + H2O → H+ + 1,2-ditetradec-7-enoyl-sn-glycerol 3-phosphate + Phosphatidylglycerol (ditetradec-7-enoyl, n-C14:1) | periplasm | - | - | -
Phosphatidate phosphatase (periplasmic, n-C14:1) | H2O + 1,2-ditetradec-7-enoyl-sn-glycerol 3-phosphate → 1,2-Diacyl-sn-glycerol (ditetradec-7-enoyl, n-C14:1) + Phosphate | periplasm | - | - | -
Cardiolipin synthase (periplasmic, n-C16:1) | 2 Phosphatidylglycerol (dihexadec-9-enoyl, n-C16:1) ⇌ Cardiolipin (tetrahexadec-9-enoyl, n-C16:1) + Glycerol | periplasm | - | WP_022891380.1 or WP_022893692.1 | -
Cardiolipin hydrolase (periplasm, n-C16:1) | Cardiolipin (tetrahexadec-9-enoyl, n-C16:1) + H2O → H+ + 1,2-dihexadec-9-enoyl-sn-glycerol 3-phosphate + Phosphatidylglycerol (dihexadec-9-enoyl, n-C16:1) | periplasm | - | - | -
Phosphatidate phosphatase (periplasmic, n-C16:1) | H2O + 1,2-dihexadec-9-enoyl-sn-glycerol 3-phosphate → 1,2-Diacyl-sn-glycerol (dihexadec-9-enoyl, n-C16:1) + Phosphate | periplasm | - | - | -
Cardiolipin synthase (periplasmic, n-C18:1) | 2 Phosphatidylglycerol (dioctadec-11-enoyl, n-C18:1) ⇌ Cardiolipin (tetraoctadec-11-enoyl, n-C18:1) + Glycerol | periplasm | - | WP_022891380.1 or WP_022893692.1 | -
Cardiolipin hydrolase (periplasm, n-C18:1) | Cardiolipin (tetraoctadec-11-enoyl, n-C18:1) + H2O → H+ + 1,2-dioctadec-11-enoyl-sn-glycerol 3-phosphate + Phosphatidylglycerol (dioctadec-11-enoyl, n-C18:1) | periplasm | - | - | -
Phosphatidate phosphatase (periplasmic, n-C18:1) | H2O + 1,2-dioctadec-11-enoyl-sn-glycerol 3-phosphate → 1,2-Diacyl-sn-glycerol (dioctadec-11-enoyl, n-C18:1) + Phosphate | periplasm | - | - | -
Phospholipase A1 (phosphatidylethanolamine, n-C12:0) (periplasm) | H2O + Phosphatidylethanolamine (didodecanoyl, n-C12:0) → 2-Acyl-sn-glycero-3-phosphoethanolamine (n-C12:0) + Dodecanoate (n-C12:0) + H+ | periplasm | - | - | -
Phospholipase A1 (phosphatidylethanolamine, n-C14:0) (periplasm) | H2O + Phosphatidylethanolamine (ditetradecanoyl, n-C14:0) → 2-Acyl-sn-glycero-3-phosphoethanolamine (n-C14:0) + H+ + Tetradecanoate (n-C14:0) | periplasm | - | - | -
Phospholipase A1 (phosphatidylethanolamine, n-C14:1) (periplasm) | H2O + Phosphatidylethanolamine (ditetradec-7-enoyl, n-C14:1) → 2-Acyl-sn-glycero-3-phosphoethanolamine (n-C14:1) + H+ + Tetradecenoate (n-C14:1) | periplasm | - | - | -
Phospholipase A1 (phosphatidylethanolamine, n-C16:0) (periplasm) | H2O + Phosphatidylethanolamine (dihexadecanoyl, n-C16:0) → 2-Acyl-sn-glycero-3-phosphoethanolamine (n-C16:0) + H+ + Hexadecanoate (n-C16:0) | periplasm | 3.1.1.32 | - | -
Phospholipase A1 (phosphatidylethanolamine, n-C16:1) (periplasm) | H2O + Phosphatidylethanolamine (dihexadec-9enoyl, n-C16:1) → 2-Acyl-sn-glycero-3-phosphoethanolamine (n-C16:1) + H+ + Hexadecenoate (n-C16:1) | periplasm | - | - | -
Phospholipase A1 (phosphatidylethanolamine, n-C18:0) (periplasm) | H2O + Phosphatidylethanolamine (dioctadecanoyl, n-C18:0) → 2-Acyl-sn-glycero-3-phosphoethanolamine (n-C18:0) + H+ + Octadecanoate (n-C18:0) | periplasm | 3.1.1.32 | - | -
Phospholipase A1 (phosphatidylethanolamine, n-C18:1) (periplasm) | H2O + Phosphatidylethanolamine (dioctadec-11-enoyl, n-C18:1) → 2-Acyl-sn-glycero-3-phosphoethanolamine (n-C18:1) + H+ + Octadecenoate (n-C18:1) | periplasm | - | - | -
Phospholipase A1 (phosphatidylglycerol, n-C18:0) (periplasm) | H2O + Phosphatidylglycerol (dioctadecanoyl, n-C18:0) → 2-Acyl-sn-glycero-3-phosphoglycerol (n-C18:0) + H+ + Octadecanoate (n-C18:0) | periplasm | - | - | -
Sulfite reductase | 5 H+ + 3 NADH + Sulfite → 3 H2O + Hydrogen sulfide + 3 NAD+ | cytosol | - | - | -

Genes: WP_022893359.1, WP_022891469.1, WP_022891380.1, WP_022893692.1, WP_026481734.1, WP_084511945.1, WP_022893822.1, WP_051159178.1, WP_022891975.1, WP_022892122.1, WP_051159301.1, WP_022891058.1, WP_022891873.1, WP_022893369.1, WP_022893436.1

Subsystem: Glycerophospholipid metabolism